A KEGG organism pathway
Organism: Leishmania martiniquensis (Eukaryotes > Protists > Euglenozoa > Kinetoplasts)
Projected from a reference pathway through KEGG orthologs, so not all of it need apply to this organism.

[Reactions]
Succinate + Quinone => Fumarate + Hydroquinone. Quinone + Succinate <=> Hydroquinone + Fumarate (R02164, EC 1.3.5.1). Catalysed by succinate dehydrogenase (ubiquinone) flavoprotein subunit: LSCM1_05122 (92515107).
Ubiquinone + NADH + H+ => Ubiquinol + NAD+. Ubiquinone + NADH + H+ + 4 H+ <=> Ubiquinol + NAD+ + 4 H+ (R11945, EC 7.1.1.2). Catalysed by NADH dehydrogenase (ubiquinone) Fe-S protein 1: LSCM1_06790 (92516707); NADH dehydrogenase (ubiquinone) Fe-S protein 7: LSCM1_03416 (92513470); NADH dehydrogenase (ubiquinone) flavoprotein 1: LSCM1_07775 (92517644); NADH dehydrogenase (ubiquinone) flavoprotein 2: LSCM1_05505 (92515472).
Ubiquinone + Succinate <=> Ubiquinol + Fumarate (R13223, EC 1.3.5.1). Catalysed by succinate dehydrogenase (ubiquinone) flavoprotein subunit: LSCM1_05122.

[Other genes on the map]
LSCM1_00907 (92511046): ubiquinol-cytochrome c reductase iron-sulfur subunit [K00411; EC 7.1.1.8]
LSCM1_07262 (92517154): ubiquinol-cytochrome c reductase cytochrome c1 subunit [K00413]
LSCM1_01569 (92511685): ubiquinol-cytochrome c reductase subunit 6 [K00416]
LSCM1_06531 (92516463): inorganic pyrophosphatase [K01507; EC 3.6.1.1]
LSCM1_08129 (92517981): inorganic pyrophosphatase [K01507; EC 3.6.1.1]
LSCM1_06793 (92516710): H+-transporting ATPase [K01535; EC 7.1.2.1]
LSCM1_06794 (92516711): H+-transporting ATPase [K01535; EC 7.1.2.1]
LSCM1_04053 (92514090): F-type H+-transporting ATPase subunit c [K02128]
LSCM1_04662 (92514672): F-type H+-transporting ATPase subunit c [K02128]
LSCM1_05010 (92515001): F-type H+-transporting ATPase subunit c [K02128]
LSCM1_07383 (92517267): F-type H+-transporting ATPase subunit c [K02128]
LSCM1_07725 (92517596): F-type H+-transporting ATPase subunit alpha [K02132]
LSCM1_07726 (92517597): F-type H+-transporting ATPase subunit alpha [K02132]
LSCM1_07727 (92517598): F-type H+-transporting ATPase subunit alpha [K02132]
LSCM1_05321 (92515304): F-type H+-transporting ATPase subunit beta [K02133; EC 7.1.2.2]
LSCM1_05322 (92515305): F-type H+-transporting ATPase subunit beta [K02133; EC 7.1.2.2]
LSCM1_03987 (92514026): F-type H+-transporting ATPase subunit delta [K02134]
LSCM1_04791 (92514794): F-type H+-transporting ATPase subunit gamma [K02136]
LSCM1_04737 (92514743): V-type H+-transporting ATPase subunit H [K02144]
LSCM1_02394 (92512489): V-type H+-transporting ATPase subunit A [K02145; EC 7.1.2.2]
LSCM1_07791 (92517659): V-type H+-transporting ATPase subunit d [K02146]
LSCM1_03277 (92513335): V-type H+-transporting ATPase subunit B [K02147]
LSCM1_06701 (92516623): V-type H+-transporting ATPase subunit C [K02148]
LSCM1_00823 (92510969): V-type H+-transporting ATPase subunit D [K02149]
LSCM1_00330 (92510494): V-type H+-transporting ATPase subunit E [K02150]
LSCM1_07861 (92517727): V-type H+-transporting ATPase subunit F [K02151]
LSCM1_06029 (92515974): V-type H+-transporting ATPase subunit G [K02152]
LSCM1_03078 (92513142): V-type H+-transporting ATPase subunit e [K02153]
LSCM1_01734 (92511846): V-type H+-transporting ATPase subunit a [K02154]
LSCM1_06181 (92516125): V-type H+-transporting ATPase subunit a [K02154]
LSCM1_03137 (92513201): V-type H+-transporting ATPase 16kDa proteolipid subunit [K02155]
LSCM1_06005 (92515950): V-type H+-transporting ATPase 16kDa proteolipid subunit [K02155]
LSCM1_06182 (92516126): heme o synthase [K02257; EC 2.5.1.141]
LSCM1_08050 (92517905): cytochrome c oxidase assembly protein subunit 11 [K02258]
LSCM1_03303 (92513360): heme a synthase [K02259; EC 1.17.99.9]
LSCM1_08114 (92517966): cytochrome c oxidase assembly protein subunit 17 [K02260]
LSCM1_04786 (92514790): cytochrome c oxidase subunit 6b [K02267]
LSCM1_03993 (92514032): V-type H+-transporting ATPase 21kDa proteolipid subunit [K03661]
LSCM1_00571 (92510731): NADH:quinone reductase (non-electrogenic) [K03885; EC 1.6.5.9]
LSCM1_00956 (92511094): NADH dehydrogenase (ubiquinone) 1 alpha subcomplex subunit 9 [K03953]
LSCM1_03373 (92513429): NADH dehydrogenase (ubiquinone) 1 alpha/beta subcomplex 1, acyl-carrier protein [K03955]

Name of this pathway: Oxidative phosphorylation - Leishmania martiniquensis
KEGG pathway lmat00190
Class: Metabolism > Energy metabolism
